Clostridium baratii C162

Carbohydrate-active enzymes of this genome, by CAZy family (locus or protein name [GenBank protein]).
Taxonomy ID: 1561
Lineage: cellular organisms; Bacteria; Bacillati; Bacillota; Clostridia; Eubacteriales; Clostridiaceae; Clostridium
Glycoside Hydrolases (GH) in 50 proteins; GlycosylTransferases (GT) in 29 proteins; Carbohydrate Esterases (CE) in 9 proteins; Carbohydrate-Binding Modules (CBM) in 13 proteins

GH1 (9): QJR32_10625 [WWU71154.1]; QJR32_08190 [WWU70682.1]; QJR32_09040 [WWU70848.1]; QJR32_08395 [WWU70722.1]; QJR32_09905 [WWU71016.1]; QJR32_10120 (LacG) [WWU71058.1]; QJR32_06795 [WWU73202.1]; QJR32_03635 [WWU72594.1]; QJR32_02785 [WWU72427.1]
GH2 (1): QJR32_07930 (UidA) [WWU70630.1]
GH2+CBM71+CBM71 (1): QJR32_03245 [WWU72517.1]
GH3 (4): QJR32_08605 (NagZ) [WWU70763.1]; QJR32_07935 [WWU70631.1]; QJR32_07945 [WWU70633.1]; QJR32_11815 [WWU71382.1]
GH4 (1): QJR32_12595 [WWU71526.1]
GH13 (1): QJR32_04585 [WWU72777.1]
GH18 (1): QJR32_11090 [WWU71245.1]
GH18+CBM5 (2): QJR32_01990 [WWU72270.1]; QJR32_08325 [WWU70708.1]
GH18+CBM5+CBM5 (1): QJR32_02120 [WWU72295.1]
GH20 (1): QJR32_01825 [WWU72240.1]
GH23 (1): QJR32_10515 [WWU71133.1]
GH24 (1): QJR32_07120 [WWU73263.1]
GH25 (2): QJR32_07080 [WWU73255.1]; QJR32_03555 [WWU72578.1]
GH31 (1): QJR32_01770 [WWU72229.1]
GH32 (1): QJR32_08705 [WWU70781.1]
GH35 (1): QJR32_13260 [WWU71627.1]
GH36 (1): QJR32_08380 [WWU70719.1]
GH38 (2): QJR32_01815 [WWU72238.1]; QJR32_03625 [WWU72592.1]
GH42 (1): QJR32_08370 [WWU70717.1]
GH53+CBM13 (1): QJR32_10140 [WWU71062.1]
GH63 (1): QJR32_01530 (YgjK) [WWU72181.1]
GH73 (1): QJR32_07615 [WWU70568.1]
GH77 (1): QJR32_02325 (MalQ) [WWU72335.1]
GH85+CBM32 (1): QJR32_09050 [WWU70850.1]
GH125 (1): QJR32_01785 [WWU72232.1]
GH126 (1): QJR32_10510 [WWU71132.1]
GH136 (1): QJR32_09205 [WWU70880.1]
GH170 (2): QJR32_02040 [WWU72279.1]; QJR32_12600 [WWU71527.1]
GH190 (1): QJR32_14525 [WWU71857.1]
GHnc (1): QJR32_09125 [WWU70864.1]
GT1 (2): QJR32_14770 (PssD) (fragment) [WWU71905.1]; QJR32_14765 (PssE) (fragment) [WWU71904.1]
GT2 (8): QJR32_05805 [WWU73014.1]; QJR32_14730 [WWU71897.1]; QJR32_02700 [WWU72410.1]; QJR32_03180 [WWU72505.1]; QJR32_04725 [WWU72805.1]; QJR32_14800 [WWU71911.1]; QJR32_02145 [WWU72300.1]; QJR32_14805 [WWU71912.1]
GT4 (6): QJR32_02670 [WWU72404.1]; QJR32_02605 [WWU72391.1]; QJR32_12520 [WWU71511.1]; QJR32_02615 [WWU72393.1]; QJR32_02675 [WWU72405.1]; QJR32_12560 [WWU71519.1]
GT5 (2): QJR32_00960 (GlgA) [WWU72091.1]; QJR32_00920 (GlgA) [WWU72087.1]
GT28 (2): QJR32_12450 [WWU71497.1]; QJR32_04765 [WWU72813.1]
GT35 (2): QJR32_00925 [WWU72088.1]; QJR32_00965 [WWU72092.1]
GT51 (2): QJR32_10855 [WWU71199.1]; QJR32_05325 [WWU72922.1]
GT84+GH189+GH94 (1): QJR32_02385 [WWU72347.1]
GT119 (3): QJR32_06160 (SpovE) [WWU73082.1]; QJR32_11940 (RodA) [WWU71407.1]; QJR32_01555 [WWU72186.1]
GT128 (1): QJR32_02600 [WWU72390.1]
CE4 (6): QJR32_06115 (PdaA) [WWU73073.1]; QJR32_05910 [WWU73034.1]; QJR32_04605 [WWU72781.1]; QJR32_04200 [WWU72702.1]; QJR32_10415 (fragment) [WWU71114.1]; QJR32_12690 [WWU71545.1]
CE7 (1): QJR32_09085 [WWU70857.1]
CE9 (1): QJR32_12235 (NagA) [WWU71461.1]
CE20 (1): QJR32_10620 [WWU71153.1]
CBM12 (1): QJR32_14245 [WWU71802.1]
CBM32+CBM32+CBM32+CBM51+CBM32+CBM51+CBM51 (1): QJR32_11820 [WWU71383.1]
CBM48+GH13 (3): QJR32_06810 (PulA) [WWU73204.1]; QJR32_00915 (GlgB) [WWU73315.1]; QJR32_02330 (PulA) [WWU72336.1]
CBM50 (1): QJR32_12500 [WWU71507.1]